# Lipid metabolism > fatty acid biosynthesis > endoplasmic reticulum-localized fatty acid elongase (FAE) system > very long chain fatty acid elongation > catalytic protein (CER2)

Organism: Malus domestica
Source: MapMan bin assignment (PLAZA 5.0)

Genes assigned to this bin (5):
- MD04G1016700
- MD04G1016900
- MD08G1199300
- MD15G1386300
- MD15G1386800

Identifier: 5.1.6.2.1
Parent bin: Lipid metabolism > fatty acid biosynthesis > endoplasmic reticulum-localized fatty acid elongase (FAE) system > very long chain fatty acid elongation
